Fatty acids biosynthesis in Kribbella flavida DSM 17836

Genome GCF_000024345.1 (Actinomycetota); 12 of 15 orthologous groups present.

- AccB, Biotin carboxyl carrier protein (COG0511): KFLA_RS06940 (WP_012919062.1, 589 aa), KFLA_RS12700 (WP_012920193.1, 396 aa)
- AccC, Biotin carboxylase (COG0439; EC 6.3.4.14): KFLA_RS14500 (WP_012920549.1, 414 aa), KFLA_RS14510 (WP_012920551.1, 423 aa), KFLA_RS20415 (WP_012921709.1, 400 aa), KFLA_RS35740 (WP_012921630.1, 398 aa)
  N(6)-biotinyl-L-lysyl-[protein] + hydrogencarbonate + ATP = N(6)-carboxybiotinyl-L-lysyl-[protein] + ADP + phosphate + H(+)
- FabD, Malonyl CoA-acyl carrier protein transacylase (COG0331; EC 2.3.1.39): KFLA_RS12700 (WP_012920193.1, 396 aa)
  holo-[ACP] + malonyl-CoA = malonyl-[ACP] + CoA
- FabH, 3-oxoacyl-[acyl-carrier-protein] synthase III (COG0332; EC 2.3.1.41;EC 2.3.1.180): KFLA_RS12695 (WP_012920192.1, 332 aa), KFLA_RS31915 (WP_012923974.1, 312 aa)
  a fatty acyl-[ACP] + malonyl-[ACP] + H(+) = a 3-oxoacyl-[ACP] + holo-[ACP] + CO2; malonyl-[ACP] + acetyl-CoA + H(+) = 3-oxobutanoyl-[ACP] + CO2 + CoA
- FabG, 3-oxoacyl-[acyl-carrier-protein] reductase (COG1028; EC 1.1.1.100): KFLA_RS01285 (WP_012917943.1, 679 aa), KFLA_RS01465 (WP_012917976.1, 255 aa), KFLA_RS02600 (WP_012918198.1, 248 aa), KFLA_RS03405 (WP_012918360.1, 247 aa), KFLA_RS05140 (WP_012918705.1, 255 aa), KFLA_RS05325 (WP_012918741.1, 250 aa), KFLA_RS05785 (WP_012918833.1, 251 aa), KFLA_RS05865 (WP_012918848.1, 256 aa), KFLA_RS06210 (WP_012918917.1, 250 aa), KFLA_RS06560 (WP_012918987.1, 259 aa), KFLA_RS07275 (WP_012919131.1, 234 aa), KFLA_RS07290 (WP_012919134.1, 245 aa), KFLA_RS07400 (WP_012919155.1, 271 aa), KFLA_RS07775 (WP_012919230.1, 262 aa), KFLA_RS08440 (WP_012919361.1, 264 aa), KFLA_RS08810 (WP_012919436.1, 241 aa), KFLA_RS08905 (WP_012919454.1, 259 aa), KFLA_RS09530 (WP_012919578.1, 291 aa), KFLA_RS09815 (WP_012919634.1, 260 aa), KFLA_RS09820 (WP_012919635.1, 244 aa), KFLA_RS10135 (WP_012919697.1, 259 aa), KFLA_RS10955 (WP_237706771.1, 249 aa), KFLA_RS11010 (WP_012919864.1, 252 aa), KFLA_RS11635 (WP_012919983.1, 248 aa), KFLA_RS11840 (WP_012920023.1, 260 aa), KFLA_RS12010 (WP_012920057.1, 247 aa), KFLA_RS12565 (WP_012920167.1, 257 aa), KFLA_RS13975 (WP_012920444.1, 254 aa), KFLA_RS15580 (WP_012920764.1, 242 aa), KFLA_RS15755 (WP_012920799.1, 280 aa), KFLA_RS16525 (WP_012920951.1, 247 aa), KFLA_RS16660 (WP_012920970.1, 239 aa), KFLA_RS16865 (WP_012921011.1, 448 aa), KFLA_RS17335 (WP_012921102.1, 252 aa), KFLA_RS17655 (WP_012921168.1, 238 aa), KFLA_RS18035 (WP_012921244.1, 249 aa), KFLA_RS18445 (WP_012921325.1, 234 aa), KFLA_RS18475 (WP_012921331.1, 254 aa), KFLA_RS19845 (WP_012921600.1, 309 aa), KFLA_RS20070 (WP_012921644.1, 246 aa), KFLA_RS20335 (WP_012921692.1, 248 aa), KFLA_RS20390 (WP_012921703.1, 241 aa), KFLA_RS20770 (WP_012921780.1, 259 aa), KFLA_RS22385 (WP_012922093.1, 255 aa), KFLA_RS22480 (WP_012922112.1, 257 aa), KFLA_RS25655 (WP_012922743.1, 250 aa), KFLA_RS25925 (WP_012922797.1, 228 aa), KFLA_RS26040 (WP_012922820.1, 253 aa), KFLA_RS26380 (WP_012922889.1, 245 aa), KFLA_RS27480 (WP_012923103.1, 261 aa), KFLA_RS27745 (WP_012923154.1, 250 aa), KFLA_RS27945 (WP_012923194.1, 252 aa), KFLA_RS28135 (WP_012923230.1, 243 aa), KFLA_RS28960 (WP_012923394.1, 224 aa), KFLA_RS29060 (WP_012923414.1, 246 aa), KFLA_RS31515 (WP_012923899.1, 253 aa), KFLA_RS32720 (WP_012924134.1, 246 aa), KFLA_RS33875 (WP_148256806.1, 260 aa), KFLA_RS34395 (WP_012924463.1, 303 aa), KFLA_RS34555 (WP_012924494.1, 254 aa), KFLA_RS34825 (WP_041289626.1, 239 aa), KFLA_RS36865 (WP_083792909.1, 317 aa)
  a (3R)-hydroxyacyl-[ACP] + NADP(+) = a 3-oxoacyl-[ACP] + NADPH + H(+)
- FabI, Enoyl-[acyl-carrier-protein] reductase (COG0623; EC 1.3.1.9): KFLA_RS18440 (WP_012921324.1, 256 aa)
  a 2,3-saturated acyl-[ACP] + NAD(+) = a (2E)-enoyl-[ACP] + NADH + H(+)
- FabB, 3-oxoacyl-[acyl-carrier-protein] synthase (COG0304; EC 2.3.1.41): KFLA_RS12685 (WP_012920190.1, 411 aa), KFLA_RS30110 (WP_012923624.1, 422 aa), KFLA_RS30120 (WP_012923626.1, 169 aa), KFLA_RS30125 (WP_148256773.1, 360 aa)
  a fatty acyl-[ACP] + malonyl-[ACP] + H(+) = a 3-oxoacyl-[ACP] + holo-[ACP] + CO2
- PaaJ, Acetyl-CoA acetyltransferase (COG0183; EC 2.3.1.9): KFLA_RS10950 (WP_012919852.1, 406 aa), KFLA_RS16870 (WP_012921012.1, 425 aa), KFLA_RS18270 (WP_012921290.1, 405 aa), KFLA_RS18550 (WP_012921346.1, 399 aa), KFLA_RS24710 (WP_012922556.1, 405 aa), KFLA_RS34045 (WP_012924393.1, 401 aa)
  2 acetyl-CoA = acetoacetyl-CoA + CoA
- FadB, 3-hydroxyacyl-CoA dehydrogenase (COG1250; EC 1.1.1.35): KFLA_RS18265 (WP_012921289.1, 713 aa), KFLA_RS18555 (WP_012921347.1, 712 aa), KFLA_RS24825 (WP_012922579.1, 592 aa)
  a (3S)-3-hydroxyacyl-CoA + NAD(+) = a 3-oxoacyl-CoA + NADH + H(+)
- CaiD, Enoyl-CoA hydratase/carnithine racemase (COG1024; EC 4.2.1.17;EC 4.2.1.149): KFLA_RS13980 (WP_041290080.1, 249 aa), KFLA_RS16385 (WP_012920921.1, 256 aa), KFLA_RS17810 (WP_012921200.1, 257 aa), KFLA_RS18265 (WP_012921289.1, 713 aa), KFLA_RS18555 (WP_012921347.1, 712 aa), KFLA_RS20525 (WP_012921731.1, 395 aa), KFLA_RS20530 (WP_012921732.1, 229 aa), KFLA_RS20540 (WP_012921734.1, 270 aa), KFLA_RS24435 (WP_012922499.1, 259 aa), KFLA_RS27295 (WP_012923068.1, 263 aa)
  (1) a 4-saturated-(3S)-3-hydroxyacyl-CoA = a (3E)-enoyl-CoA + H2O. (2) a (3S)-3-hydroxyacyl-CoA = a (2E)-enoyl-CoA + H2O; (R)-carnitinyl-CoA = crotonobetainyl-CoA + H2O
- CaiA, Acyl-CoA dehydrogenase (COG1960; EC 1.3.99.-): KFLA_RS00560 (WP_012917797.1, 385 aa), KFLA_RS00575 (WP_012917801.1, 373 aa), KFLA_RS02005 (WP_012918082.1, 390 aa), KFLA_RS05135 (WP_012918704.1, 384 aa), KFLA_RS07005 (WP_012919075.1, 388 aa), KFLA_RS07165 (WP_012919109.1, 387 aa), KFLA_RS10945 (WP_012919851.1, 381 aa), KFLA_RS14910 (WP_012920631.1, 387 aa), KFLA_RS16510 (WP_012920948.1, 560 aa), KFLA_RS16880 (WP_012921014.1, 443 aa), KFLA_RS18315 (WP_012921299.1, 380 aa), KFLA_RS20490 (WP_012921724.1, 378 aa), KFLA_RS20495 (WP_012921725.1, 393 aa), KFLA_RS22575 (WP_012922129.1, 404 aa), KFLA_RS22580 (WP_012922130.1, 440 aa), KFLA_RS26745 (WP_012922964.1, 396 aa), KFLA_RS32255 (WP_012924042.1, 655 aa), KFLA_RS33965 (WP_012924376.1, 619 aa), KFLA_RS35015 (WP_012924586.1, 413 aa)
- AcpP, Acyl carrier protein (COG0236): KFLA_RS02590 (WP_012918196.1, 83 aa), KFLA_RS12690 (WP_012920191.1, 82 aa), KFLA_RS20565 (WP_012921739.1, 1900 aa), KFLA_RS20570 (WP_049797391.1, 93 aa), KFLA_RS30130 (WP_012923628.1, 82 aa)
Not found in this genome: AccA (COG0825), AccD (COG0777), FabA (COG0764)
